Ubiquinone biosynthesis in Sphaerochaeta pleomorpha Grapes

Genome GCF_000236685.1 (Spirochaetota); 4 of 9 orthologous groups present.

- UbiA, 4-hydroxybenzoate polyprenyltransferase (COG0382; EC 2.5.1.39): SPIGRAPES_RS04050 (WP_014269495.1, 287 aa)
  an all-trans-polyprenyl diphosphate + 4-hydroxybenzoate = a 4-hydroxy-3-(all-trans-polyprenyl)benzoate + diphosphate
- UbiD, 3-polyprenyl-4-hydroxybenzoate decarboxylase catalytic subunit (COG0043; EC 4.1.1.98): SPIGRAPES_RS04055 (WP_014269496.1, 483 aa)
  a 4-hydroxy-3-(all-trans-polyprenyl)benzoate + H(+) = a 2-(all-trans-polyprenyl)phenol + CO2
- UbiX, 3-polyprenyl-4-hydroxybenzoate decarboxylase partner subunit (COG0163; EC 2.5.1.129): SPIGRAPES_RS04045 (WP_014269494.1, 189 aa)
  dimethylallyl phosphate + FMNH2 = prenylated FMNH2 + phosphate
- UbiG, 2-polyprenyl-6-hydroxyphenol methylase (COG2227; EC 2.1.1.222): SPIGRAPES_RS04235 (WP_014269533.1, 195 aa)
  a 3-(all-trans-polyprenyl)benzene-1,2-diol + S-adenosyl-L-methionine = a 2-methoxy-6-(all-trans-polyprenyl)phenol + S-adenosyl-L-homocysteine + H(+)
Not found in this genome: UbiC (COG3161), UbiH (COG0654), AarF (COG0661), COQ7 (COG2941), COQ4 (COG5031)
